A KEGG organism pathway
Organism: Paraburkholderia tropica (Prokaryotes > Bacteria > Betaproteobacteria > Paraburkholderia)
Derived from the reference map by orthology, which does not show that the pathway is active here.

[Reaction sequence 1]
(1) L-Valine <=> 3-Methyl-2-oxobutanoic acid. L-Valine + 2-Oxoglutarate <=> 3-Methyl-2-oxobutanoic acid + L-Glutamate (R01214, EC 2.6.1.42). Catalysed by branched-chain amino acid aminotransferase: G5S35_28795.
(2) 3-Methyl-2-oxobutanoic acid => 2-Dehydropantoate. 5,10-Methylenetetrahydrofolate + 3-Methyl-2-oxobutanoic acid + H2O <=> Tetrahydrofolate + 2-Dehydropantoate (R01226, EC 2.1.2.11). Catalysed by 3-methyl-2-oxobutanoate hydroxymethyltransferase: panB (G5S35_02470).
(3) 2-Dehydropantoate <=> (R)-Pantoate. (R)-Pantoate + NADP+ <=> 2-Dehydropantoate + NADPH + H+ (R02472, EC 1.1.1.169). Catalysed by 2-dehydropantoate 2-reductase: panE (G5S35_12190), G5S35_20265, G5S35_21165, G5S35_23250, G5S35_27575, G5S35_27700, G5S35_31795, G5S35_38045.
(4) New starting compound: L-Aspartate => beta-Alanine. L-Aspartate <=> beta-Alanine + CO2 (R00489, EC 4.1.1.11). Catalysed by aspartate 1-decarboxylase: G5S35_03545.
(5) (R)-Pantoate + beta-Alanine => Pantothenate. ATP + (R)-Pantoate + beta-Alanine <=> AMP + Diphosphate + Pantothenate (R02473, EC 6.3.2.1). Catalysed by pantoate--beta-alanine ligase: G5S35_03550.

[Reaction sequence 2]
(1) Pantothenate => D-4'-Phosphopantothenate. ATP + Pantothenate <=> ADP + D-4'-Phosphopantothenate (R03018, EC 2.7.1.33). Catalysed by type III pantothenate kinase: G5S35_00925.
(2) D-4'-Phosphopantothenate => (R)-4'-Phosphopantothenoyl-L-cysteine. CTP + D-4'-Phosphopantothenate + L-Cysteine <=> CMP + Diphosphate + (R)-4'-Phosphopantothenoyl-L-cysteine (R04231, EC 6.3.2.5). Catalysed by phosphopantothenoylcysteine decarboxylase / phosphopantothenate---cysteine ligase: coaBC (G5S35_11220).
(3) (R)-4'-Phosphopantothenoyl-L-cysteine => Pantetheine 4'-phosphate. (R)-4'-Phosphopantothenoyl-L-cysteine <=> Pantetheine 4'-phosphate + CO2 (R03269, EC 4.1.1.36). Catalysed by phosphopantothenoylcysteine decarboxylase / phosphopantothenate---cysteine ligase: coaBC.
(4) Pantetheine 4'-phosphate <=> Dephospho-CoA. ATP + Pantetheine 4'-phosphate <=> Diphosphate + Dephospho-CoA (R03035, EC 2.7.7.3). Catalysed by pantetheine-phosphate adenylyltransferase: coaD (G5S35_01450).
(5) Dephospho-CoA => CoA. ATP + Dephospho-CoA <=> ADP + CoA (R00130, EC 2.7.1.24). Catalysed by dephospho-CoA kinase: G5S35_12540.

[Reaction sequence 3]
(1) Uracil <=> 5,6-Dihydrouracil. 5,6-Dihydrouracil + NAD+ <=> Uracil + NADH + H+ (R00977, EC 1.3.1.1). Catalysed by dihydropyrimidine dehydrogenase (NAD+) subunit PreT: G5S35_20430; dihydropyrimidine dehydrogenase (NAD+) subunit PreA: preA (G5S35_20435).
(2) 5,6-Dihydrouracil => 3-Ureidopropionate. 5,6-Dihydrouracil + H2O <=> 3-Ureidopropionate (R02269, EC 3.5.2.2). Catalysed by dihydropyrimidinase: hydA (G5S35_20445), hydA (G5S35_22940).
(3) 3-Ureidopropionate => beta-Alanine. 3-Ureidopropionate + H2O <=> beta-Alanine + CO2 + Ammonia (R00905, EC 3.5.1.6). Catalysed by beta-ureidopropionase / N-carbamoyl-L-amino-acid hydrolase: G5S35_04180, G5S35_20425, G5S35_24620, G5S35_25015.
(4) New starting compound: Thymine => (R)-5,6-Dihydrothymine. (R)-5,6-Dihydrothymine + NAD+ <=> Thymine + NADH + H+ (R11026, EC 1.3.1.1). Catalysed by dihydropyrimidine dehydrogenase (NAD+) subunit PreT: G5S35_20430; dihydropyrimidine dehydrogenase (NAD+) subunit PreA: preA.
(5) (R)-5,6-Dihydrothymine => (R)-3-Ureidoisobutyrate. (R)-5,6-Dihydrothymine + H2O <=> (R)-3-Ureidoisobutyrate (R03055, EC 3.5.2.2). Catalysed by dihydropyrimidinase: hydA.
(6) (R)-3-Ureidoisobutyrate => (R)-3-Amino-2-methylpropanoate. (R)-3-Ureidoisobutyrate + H2O <=> (R)-3-Amino-2-methylpropanoate + CO2 + Ammonia (R04666, EC 3.5.1.6). Catalysed by beta-ureidopropionase / N-carbamoyl-L-amino-acid hydrolase: G5S35_04180, G5S35_20425, G5S35_24620, G5S35_25015.

[Further reactions]
- 3-Aminopropanal => beta-Alanine. 3-Aminopropanal + NAD+ + H2O <=> beta-Alanine + NADH + H+ (R00904, EC 1.2.1.3). Catalysed by aldehyde dehydrogenase (NAD+): G5S35_03695, G5S35_06780, G5S35_24120, G5S35_26025, G5S35_27620, G5S35_28165, G5S35_29100, G5S35_37615.
- CoA + Apo-[acyl-carrier protein] => Acyl-carrier protein + Adenosine 3',5'-bisphosphate. CoA + Apo-[acyl-carrier protein] <=> Adenosine 3',5'-bisphosphate + Acyl-carrier protein (R01625, EC 2.7.8.7, 2.7.8.-). Catalysed by holo-[acyl-carrier protein] synthase: G5S35_09915; 4'-phosphopantetheinyl transferase: G5S35_02935.
- Pyruvate => (S)-2-Acetolactate. (S)-2-Acetolactate + CO2 <=> 2 Pyruvate (R00226, EC 2.2.1.6). Catalysed by acetolactate synthase I/II/III large subunit: G5S35_04370, G5S35_04760, G5S35_14360, G5S35_28085, G5S35_30275, G5S35_32845; acetolactate synthase I/III small subunit: ilvN (G5S35_04765).
- (S)-2-Acetolactate => (R)-2,3-Dihydroxy-3-methylbutanoate. (R)-2,3-Dihydroxy-3-methylbutanoate + NADP+ <=> (S)-2-Acetolactate + NADPH + H+ (R04439, EC 1.1.1.86). Catalysed by ketol-acid reductoisomerase: ilvC (G5S35_04770).
- (R)-2,3-Dihydroxy-3-methylbutanoate => 3-Methyl-2-oxobutanoic acid. (R)-2,3-Dihydroxy-3-methylbutanoate <=> 3-Methyl-2-oxobutanoic acid + H2O (R04441, EC 4.2.1.9). Catalysed by dihydroxy-acid dehydratase: ilvD (G5S35_03440), ilvD (G5S35_34355).
- Pantetheine => Pantetheine 4'-phosphate. ATP + Pantetheine <=> ADP + Pantetheine 4'-phosphate (R02971, EC 2.7.1.33). Catalysed by type III pantothenate kinase: G5S35_00925.
- N-((R)-Pantothenoyl)-L-cysteine => (R)-4'-Phosphopantothenoyl-L-cysteine. ATP + N-((R)-Pantothenoyl)-L-cysteine <=> ADP + (R)-4'-Phosphopantothenoyl-L-cysteine (R04391, EC 2.7.1.33). Catalysed by type III pantothenate kinase: G5S35_00925.

[Compounds on the reference map, across all species]
CoA; Pyruvate; L-Aspartate; Adenosine 3',5'-bisphosphate; L-Cysteine; beta-Alanine; Uracil; 3-Methyl-2-oxobutanoic acid; L-Valine; Acyl-carrier protein; 5,6-Dihydrouracil; (R)-Pantoate; Spermine; Pantetheine; Pantothenate; Dephospho-CoA; 2-Dehydropantoate; (R)-4-Dehydropantoate; (R)-3,3-Dimethylmalate; Pantetheine 4'-phosphate; 3-Ureidopropionate; D-4'-Phosphopantothenate; Apo-[acyl-carrier protein]; N-((R)-Pantothenoyl)-L-cysteine; (R)-2,3-Dihydroxy-3-methylbutanoate; (R)-4'-Phosphopantothenoyl-L-cysteine; 3-Aminopropanal; Pantothenol; (S)-2-Acetolactate; (R)-4-Phosphopantoate

Name of this pathway: Pantothenate and CoA biosynthesis - Paraburkholderia tropica
KEGG pathway ptro00770
Class: Metabolism > Metabolism of cofactors and vitamins

[Modules complete in this genome]
- Valine/isoleucine biosynthesis, pyruvate => valine / 2-oxobutanoate => isoleucine (M00019)
- Pyrimidine degradation, uracil => beta-alanine, thymine => 3-aminoisobutanoate (M00046)
- Pantothenate biosynthesis, valine/L-aspartate => pantothenate (M00119)
- Coenzyme A biosynthesis, pantothenate => CoA (M00120)

[Related pathways]
- Glycolysis / Gluconeogenesis; Pyrimidine metabolism; Alanine, aspartate and glutamate metabolism; Cysteine and methionine metabolism; Arginine and proline metabolism; beta-Alanine metabolism; Propanoate metabolism
